Secondary metabolism > terpenoids > carotenoid biosynthesis > carotenes > lycopene epsilon cyclase (LCY-e)
Punica granatum, MapMan bin assignment (PLAZA 5.0)

Identifier: 9.1.6.1.5
Parent bin: Secondary metabolism > terpenoids > carotenoid biosynthesis > carotenes

Genes assigned to this bin (1):
- PGR044G0216
